Organism: Legionella donaldsonii. Proteins placed by automatic annotation (unreviewed entries).

Sub-pathway: heme O from protoheme
Step 1 of 1: heme o synthase (EC 2.5.1.141). Genes: ctaB (NCTC13292_02350, A0A378J7F7)
  heme b + (2E,6E)-farnesyl diphosphate + H2O = Fe(II)-heme o + diphosphate [RHEA:28070]

Pathway: heme O biosynthesis (porphyrin-containing compound metabolism) in Legionella donaldsonii.
